A KEGG organism pathway
Organism: Ictidomys tridecemlineatus (thirteen-lined ground squirrel) (Eukaryotes > Animals > Mammals > Rodents)
Projected from a reference pathway through KEGG orthologs, so not all of it need apply to this organism.

Interactions and regulation (reference wiring, genes placed by orthology)
Key: -> activation, -| inhibition, => induced expression, =| repressed expression, --- binding, -+- dissociation, ..> indirect effect, -/- lost interaction, ... state change.
Ngf -> Ntrk1; Ngfr (binding/association)
Ntrk1 -> Kidins220; Sh2b2; Sh2b3/Sh2b1; Shc1/Shc2/Shc4; Irs1 (phosphorylation)
Ntrk1 -> Frs2; Plcg1/Plcg2
Ntrk1 --- Grb2; Abl1; Matk
Frs2 --- Crk/Crkl
Crk/Crkl --- Rapgef1
Rapgef1 -> Rap1a/Rap1b/101962074 [RAP1B]
Rap1a/Rap1b/101962074 [RAP1B] -> Braf
Braf -> Map2k1/Map2k2
Map2k1/Map2k2 -> Mapk3/Mapk1 (phosphorylation)
Mapk3/Mapk1 -> Rps6ka1 group (Rps6ka1, Rps6ka6, Rps6ka2, Rps6ka3); Rps6ka5 (phosphorylation)
Mapk3/Mapk1 -| Hras/Kras/Nras (phosphorylation)
Hras/Kras/Nras -> Raf1/Braf; Pik3r1 group (Pik3r1, Pik3r2, Pik3r3, Pik3cb, Pik3ca, Pik3cd, 101962660 [PIK3CA_B_D], 101965906 [PIK3CA_B_D], 101968896 [PIK3CA_B_D])
Hras/Kras/Nras -> Map3k3 (indirect effect)
Hras/Kras/Nras -> Mapk11 group (Mapk11, Mapk12, Mapk13, Mapk14) (phosphorylation, indirect effect)
Map3k3 -> Map2k5 (phosphorylation)
Map2k5 -> Mapk7 (phosphorylation)
Mapk7 -> Rps6ka1 group (phosphorylation)
Rps6ka1 group -> Atf4/101958119 [ATF4] (phosphorylation)
Rps6ka1 group -| Hras/Kras/Nras (phosphorylation)
Atf4/101958119 [ATF4] => Bcl2
Raf1/Braf -> Map2k1/Map2k2 (phosphorylation)
Mapk11 group -> Mapkapk2 (phosphorylation)
Mapkapk2 -> Atf4/101958119 [ATF4]
Pik3r1 group -> Akt2/Akt1/Akt3; Pdpk1 via Phosphatidylinositol-3,4,5-trisphosphate
Pdpk1 -> Akt2/Akt1/Akt3
Akt2/Akt1/Akt3 -> Nfkbib/Nfkbia/Nfkbie (phosphorylation, indirect effect)
Akt2/Akt1/Akt3 -| Foxo3; Bad; Gsk3b (phosphorylation)
Foxo3 => Faslg
Nfkbib/Nfkbia/Nfkbie -+- Nfkb1/Rela
Rps6ka5 -> Atf4/101958119 [ATF4] (phosphorylation)
Kidins220 --- Crk/Crkl
Sh2b3/Sh2b1 --- Grb2
Grb2 --- Sos1/Sos2; Ptpn11
Ptpn11 --- Pik3r1 group
Sos1/Sos2 -> Hras/Kras/Nras
Sh2b2 --- Grb2
Irs1 -> Pik3r1 group
Shc1/Shc2/Shc4 --- Gab1; Grb2
Gab1 --- Pik3r1 group
Plcg1/Plcg2 -> Prkcd via Diacylglycerol
Plcg1/Plcg2 -> Calm1 group (Calm1, Calml6, Calm2, Calml4, Calml5, Calm3, 101975217 [CALM], 101976513 [CALM]) via Calcium cation
Calm1 group -> Camk2b group (Camk2b, Camk2a, Camk2g, Camk2d, Camk4)
Camk2b group -> Atf4/101958119 [ATF4] (indirect effect)
Prkcd -> Map2k1/Map2k2
Ngfr --- Arhgdig/Arhgdia/Arhgdib; Prdm4; Maged1; Traf6; Znf274; Ripk2; Irak1 group (Irak1, Irak2, Irak3, Irak4); Sort1
Ngfr -| Rhoa/101959358 [RHOA]/101971159 [RHOA]
Ngfr -> Cdc42/101966144 [CDC42]; Rac1; Bex3/101971600 [BEX3]
Ngfr -| Pik3r1 group via N-Acylsphingosine
Arhgdig/Arhgdia/Arhgdib -> Rhoa/101959358 [RHOA]/101971159 [RHOA]
Traf6 ubiquitinates Znf274
Traf6 -> Mapk8/Mapk10/Mapk9
Mapk8/Mapk10/Mapk9 -> Jun; Tp53
Tp53 -> Bax
Bex3/101971600 [BEX3] --- Ywhae
Rac1 -> Map3k1; Map3k5
Map3k5 -> Map2k7
Map2k7 -> Mapk8/Mapk10/Mapk9
Map3k1 -> Map2k7
Cdc42/101966144 [CDC42] -> Map3k1; Map3k5
Bdnf -> Ntrk2; Ngfr (binding/association)
Ntrk2 -> Sh2b2; Sh2b3/Sh2b1; Shc1/Shc2/Shc4; Irs1 (phosphorylation)
Ntrk2 --- Grb2; Abl1; Matk
Ntrk2 -> Plcg1/Plcg2
Ntf4/101970905 [NTF4] -> Ntrk2; Ngfr (binding/association)
Ntf3 -> Ntrk1; Ntrk2; Ntrk3; Ngfr (binding/association)
Ntrk3 -> Sh2b2; Sh2b3/Sh2b1; Shc1/Shc2/Shc4; Irs1 (phosphorylation)
Ntrk3 --- Grb2; Abl1; Matk
Ntrk3 -> Plcg1/Plcg2
Tp73 -| Tp53
the complex of Irak1 group + Traf6 -> Ikbkb (indirect effect)
Ikbkb phosphorylates Nfkbib/Nfkbia/Nfkbie

Genes
101962660: phosphatidylinositol-4,5-bisphosphate 3-kinase catalytic subunit alpha/beta/delta [K00922; EC 2.7.1.153]
101965906: phosphatidylinositol-4,5-bisphosphate 3-kinase catalytic subunit alpha/beta/delta [K00922; EC 2.7.1.153]
101968896: phosphatidylinositol-4,5-bisphosphate 3-kinase catalytic subunit alpha/beta/delta [K00922; EC 2.7.1.153]
Pik3cb (101970750): phosphatidylinositol 4,5-bisphosphate 3-kinase catalytic subunit beta isoform [K00922; EC 2.7.1.153]
Pik3ca (101976353): phosphatidylinositol 4,5-bisphosphate 3-kinase catalytic subunit alpha isoform [K00922; EC 2.7.1.153]
Pik3cd (101978230): phosphatidylinositol 4,5-bisphosphate 3-kinase catalytic subunit delta isoform isoform X1 [K00922; EC 2.7.1.153]
Plcg1 (101955103): 1-phosphatidylinositol 4,5-bisphosphate phosphodiesterase gamma-1 [K01116; EC 3.1.4.11]
Bad (101960598): bcl2-associated agonist of cell death isoform X2 [K02158]
Bax (101976941): apoptosis regulator BAX isoform X1 [K02159]
Bcl2 (101974269): apoptosis regulator Bcl-2 isoform X1 [K02161]
Calm1 (101967074): calmodulin-1 [K02183]
Calml6 (101972436): calmodulin-like protein 6 [K02183]
Calm2 (101972472): calmodulin-2 [K02183]
101975217: calmodulin [K02183]
Calml4 (101975260): calmodulin-like protein 4 isoform X1 [K02183]
101976513: calmodulin [K02183]
Calml5 (101976794): calmodulin-like protein 5 [K02183]
Calm3 (101978138): calmodulin-3 isoform X2 [K02183]
Nfkb1 (101972573): nuclear factor NF-kappa-B p105 subunit isoform X2 [K02580]
Nfkbib (101978426): NF-kappa-B inhibitor beta [K02581]
Ngf (101977479): beta-nerve growth factor [K02582]
Ngfr (101966977): tumor necrosis factor receptor superfamily member 16 [K02583]
Pik3r1 (101962360): phosphatidylinositol 3-kinase regulatory subunit alpha isoform X1 [K02649]
Pik3r2 (101964684): phosphatidylinositol 3-kinase regulatory subunit beta [K02649]
Pik3r3 (101972903): phosphatidylinositol 3-kinase regulatory subunit gamma [K02649]
Hras (101959985): GTPase HRas isoform X2 [K02833]
Gsk3b (101976552): glycogen synthase kinase-3 beta isoform X1 [K03083; EC 2.7.11.26]
Sos1 (101960867): son of sevenless homolog 1 isoform X1 [K03099]
Sos2 (101963124): son of sevenless homolog 2 [K03099]
Traf6 (101956666): TNF receptor-associated factor 6 [K03175; EC 2.3.2.27]
Ntrk1 (101961072): high affinity nerve growth factor receptor [K03176; EC 2.7.10.1]
Rap1a (101961381): ras-related protein Rap-1A isoform X1 [K04353]
Bdnf (101954451): brain-derived neurotrophic factor isoform X2 [K04355]
Ntf3 (101967335): neurotrophin-3 [K04356]
Ntrk2 (101968856): BDNF/NT-3 growth factors receptor isoform X4 [K04360; EC 2.7.10.1]
Grb2 (101959359): growth factor receptor-bound protein 2 [K04364]
Braf (101971244): serine/threonine-protein kinase B-raf isoform X5 [K04365; EC 2.7.11.1]
Raf1 (101976082): RAF proto-oncogene serine/threonine-protein kinase isoform X1 [K04366; EC 2.7.11.1]
Map2k1 (101971364): dual specificity mitogen-activated protein kinase kinase 1 isoform X1 [K04368; EC 2.7.12.2]
Map2k2 (101974776): dual specificity mitogen-activated protein kinase kinase 2 [K04369; EC 2.7.12.2]
Mapk3 (101957333): mitogen-activated protein kinase 3 [K04371; EC 2.7.11.24]
Mapk1 (101970679): mitogen-activated protein kinase 1 [K04371; EC 2.7.11.24]
Rps6ka1 (101956506): ribosomal protein S6 kinase alpha-1 isoform X1 [K04373; EC 2.7.11.1]
Rps6ka6 (101968140): ribosomal protein S6 kinase alpha-6 isoform X1 [K04373; EC 2.7.11.1]
Rps6ka2 (101969273): ribosomal protein S6 kinase alpha-2 isoform X3 [K04373; EC 2.7.11.1]
Rps6ka3 (101973561): ribosomal protein S6 kinase alpha-3 isoform X1 [K04373; EC 2.7.11.1]
101958119: cyclic AMP-dependent transcription factor ATF-4 [K04374]
Atf4 (101961798): cyclic AMP-dependent transcription factor ATF-4 [K04374]
Faslg (101965108): tumor necrosis factor ligand superfamily member 6 [K04389]
Rac1 (101963776): ras-related C3 botulinum toxin substrate 1 [K04392]
Cdc42 (101959100): cell division control protein 42 homolog isoform X2 [K04393]
101966144: cell division control protein 42 [K04393]
Map3k1 (101957205): mitogen-activated protein kinase kinase kinase 1 [K04416; EC 2.7.11.25]
Map3k3 (101970931): mitogen-activated protein kinase kinase kinase 3 isoform X1 [K04421; EC 2.7.11.25]
Map3k5 (101976557): mitogen-activated protein kinase kinase kinase 5 [K04426; EC 2.7.11.25]
Map2k7 (101971730): dual specificity mitogen-activated protein kinase kinase 7 isoform X2 [K04431; EC 2.7.12.2]
Crk (101955681): adapter molecule crk isoform X1 [K04438]
Crkl (101972410): crk-like protein isoform X1 [K04438]
Mapk8 (101963371): mitogen-activated protein kinase 8 isoform X2 [K04440; EC 2.7.11.24]
Mapk10 (101976523): mitogen-activated protein kinase 10 isoform X1 [K04440; EC 2.7.11.24]
Mapk9 (101978549): mitogen-activated protein kinase 9 isoform X2 [K04440; EC 2.7.11.24]
Mapk11 (101963453): mitogen-activated protein kinase 11 [K04441; EC 2.7.11.24]
Mapk12 (101963744): mitogen-activated protein kinase 12 isoform X1 [K04441; EC 2.7.11.24]
Mapk13 (101965101): mitogen-activated protein kinase 13 isoform X2 [K04441; EC 2.7.11.24]
Mapk14 (101965394): mitogen-activated protein kinase 14 isoform X1 [K04441; EC 2.7.11.24]
Mapkapk2 (101966624): MAP kinase-activated protein kinase 2 [K04443; EC 2.7.11.1]
Rps6ka5 (101967363): ribosomal protein S6 kinase alpha-5 isoform X1 [K04445; EC 2.7.11.1]
Jun (101954731): transcription factor AP-1 [K04448]
Tp53 (101957738): cellular tumor antigen p53 [K04451]
Akt2 (101955522): RAC-beta serine/threonine-protein kinase [K04456; EC 2.7.11.1]
Akt1 (101969987): RAC-alpha serine/threonine-protein kinase isoform X1 [K04456; EC 2.7.11.1]
Akt3 (101972098): RAC-gamma serine/threonine-protein kinase isoform X1 [K04456; EC 2.7.11.1]
Map2k5 (101973953): dual specificity mitogen-activated protein kinase kinase 5 isoform X7 [K04463; EC 2.7.12.2]
Mapk7 (101971105): mitogen-activated protein kinase 7 [K04464; EC 2.7.11.24]
Psen1 (101971468): presenilin-1 isoform X1 [K04505; EC 3.4.23.-]
101959358: Ras homolog gene family, member A [K04513]
Rhoa (101966426): transforming protein RhoA [K04513]
101971159: Ras homolog gene family, member A [K04513]
Camk2b (101958827): calcium/calmodulin-dependent protein kinase type II subunit beta isoform X1 [K04515; EC 2.7.11.17]
Camk2a (101963322): calcium/calmodulin-dependent protein kinase type II subunit alpha isoform X1 [K04515; EC 2.7.11.17]
Camk2g (101968534): calcium/calmodulin-dependent protein kinase type II subunit gamma isoform X6 [K04515; EC 2.7.11.17]
Camk2d (101974296): calcium/calmodulin-dependent protein kinase type II subunit delta isoform X9 [K04515; EC 2.7.11.17]
Psen2 (101965730): presenilin 2 [K04522; EC 3.4.23.-]
Irak1 (101972544): interleukin-1 receptor-associated kinase 1 isoform X1 [K04730; EC 2.7.11.1]
Irak2 (101956291): (RefSeq) interleukin-1 receptor-associated kinase-like 2 isoform X1 [K04731; EC 2.7.11.1]
Irak3 (101978026): (RefSeq) interleukin-1 receptor-associated kinase 3 isoform X1 [K04732; EC 2.7.11.1]
Irak4 (101972002): interleukin-1 receptor-associated kinase 4 [K04733; EC 2.7.11.1]
Nfkbia (101966799): NF-kappa-B inhibitor alpha [K04734]
Rela (101955316): transcription factor p65 [K04735]
Ntrk3 (101965694): NT-3 growth factor receptor isoform X3 [K05101; EC 2.7.10.1]
Plcg2 (101973111): 1-phosphatidylinositol 4,5-bisphosphate phosphodiesterase gamma-2 [K05859; EC 3.1.4.11]
Camk4 (101956174): calcium/calmodulin-dependent protein kinase type IV [K05869; EC 2.7.11.17]
Nfkbie (101973690): NF-kappa-B inhibitor epsilon [K05872]
Prkcd (101956315): protein kinase C delta type isoform X4 [K06068; EC 2.7.11.13]
Pdpk1 (101962346): 3-phosphoinositide-dependent protein kinase 1 isoform X5 [K06276; EC 2.7.11.1]
Rapgef1 (101960162): rap guanine nucleotide exchange factor 1 isoform X4 [K06277]
Shc1 (101962115): SHC-transforming protein 1 isoform X1 [K06279]
Abl1 (101956926): tyrosine-protein kinase ABL1 [K06619; EC 2.7.10.2]
Ywhae (101955392): 14-3-3 protein epsilon isoform X1 [K06630]
Sh2b2 (101961918): SH2B adapter protein 2 [K07193]
Ikbkb (101957398): inhibitor of nuclear factor kappa-B kinase subunit beta isoform X1 [K07209; EC 2.7.11.10]
Ptpn11 (101966065): tyrosine-protein phosphatase non-receptor type 11 [K07293; EC 3.1.3.48]
Kras (101964114): GTPase KRas isoform X1 [K07827]
Nras (101975906): GTPase NRas [K07828]
101962074: Ras-related protein Rap-1B [K07836]
Rap1b (101969595): ras-related protein Rap-1b [K07836]
Ripk2 (101955004): (RefSeq) receptor-interacting serine/threonine-protein kinase 2 [K08846; EC 2.7.11.1]
Matk (101969977): (RefSeq) megakaryocyte-associated tyrosine-protein kinase isoform X1 [K08888; EC 2.7.10.2]
Foxo3 (101957921): forkhead box protein O3 [K09408]
Gab1 (101954920): GRB2-associated-binding protein 1 isoform X2 [K09593]
Tp73 (101967531): tumor protein p73 [K10148]
Sort1 (101955236): sortilin [K12388]
101970905: neurotrophin 4 [K12457]
Ntf4 (101978429): neurotrophin-4 [K12457]
Znf274 (101978564): zinc finger protein 274 [K12458]
Sh2b3 (101955007): SH2B adaptor protein 1/3 [K12459]
Sh2b1 (101963228): SH2B adaptor protein 1/3 [K12459]
Kidins220 (101967671): ankyrin repeat-rich membrane spanning protein [K12460]
Frs2 (101959920): fibroblast growth factor receptor substrate 2 [K12461]
Arhgdig (101954722): Rho GDP-dissociation inhibitor [K12462]
Arhgdia (101963731): Rho GDP-dissociation inhibitor [K12462]
Arhgdib (101975987): Rho GDP-dissociation inhibitor [K12462]
Prdm4 (101960274): PR domain zinc finger protein 4 [K12463; EC 2.1.1.-]
Maged1 (101963027): melanoma-associated antigen D1 [K12464]
101971600: protein BEX3 [K12465]
Bex3 (101972012): protein BEX3 [K12465]
Irs1 (101966712): insulin receptor substrate 1 [K16172]
Shc2 (101960401): SHC-transforming protein 2 isoform X1 [K17447]
Shc4 (101973095): SHC-transforming protein 4 isoform X1 [K17449]

This pathway is Neurotrophin signaling pathway - Ictidomys tridecemlineatus (thirteen-lined ground squirrel).
KEGG pathway iti04722
Class: Organismal Systems > Nervous system
